Drug metabolism in Drosophila melanogaster (part 3 of 3)
Subsystem of Fruitfly-GEM, a genome-scale metabolic model of Drosophila melanogaster, version 2.1.0. It holds 549 reactions and 41 genes.

368. conjugation of cyclosporine with sulphate for excretion in hepatocytes
   PAPS + cyclosporine -> H+ + PAP + cyclosporine-sulphate  (cytosol)
   Evidence: PMID 8361996

369. efflux of cyclosporine-sulphate into bile
   ATP [cytosol] + H2O [cytosol] + cyclosporine-sulphate [cytosol] -> ADP [cytosol] + H+ [cytosol] + Pi [cytosol] + cyclosporine-sulphate [extracellular]
   Evidence: PMID 8361996, 8595701, 3276417, 1788988
   Note: https://link.springer.com/chapter/10.1007/978-1-4419-0840-7_2

370. efflux of cyclosporine-sulphate into hepatic vein
   cyclosporine-sulphate [cytosol] <-> cyclosporine-sulphate [extracellular]
   Evidence: PMID 8361996, 8595701, 3276417, 1788988
   Note: https://link.springer.com/chapter/10.1007/978-1-4419-0840-7_2

371. sulphation of thiomethyl-acetaminophen conjugate in hepatocytes
   PAPS + thiomethyl-conjugate-acetaminophen -> H+ + PAP + sulphate-conjugate of thiomethyl-acetaminophen  (cytosol)
   Evidence: PMID 1026559

372. efflux of sulphate-thiomethyl-acetaminophen conjugate into hepatic vein
   ATP [cytosol] + H2O [cytosol] + sulphate-conjugate of thiomethyl-acetaminophen [cytosol] -> ADP [cytosol] + H+ [cytosol] + Pi [cytosol] + sulphate-conjugate of thiomethyl-acetaminophen [extracellular]
   Evidence: PMID 1026559, 11215692

373. sulphation of thiomethyl-sulphoxide-conjugate of acetaminophen in hepatocytes
   PAPS + thiomethyl-sulphoxide-conjugate-acetaminophen -> H+ + PAP + thiomethyl-sulphoxide-acetaminophen-sulphate  (cytosol)
   Evidence: PMID 1026559

374. efflux of thiomethyl-sulphoxide-acetaminophen-sulphate into hepatic vein
   ATP [cytosol] + H2O [cytosol] + thiomethyl-sulphoxide-acetaminophen-sulphate [cytosol] -> ADP [cytosol] + H+ [cytosol] + Pi [cytosol] + thiomethyl-sulphoxide-acetaminophen-sulphate [extracellular]
   Evidence: PMID 1026559, 11215692

375. SMVACIDitr
   simvastatin dihydroxy acid form [cytosol] <-> simvastatin dihydroxy acid form [endoplasmic reticulum]

376. glucuronidation of the open acid form of simvastatin, EC 2.4.1.17
   UDP-glucuronate + simvastatin dihydroxy acid form -> UDP + simvastatin-acyl-glucuronide  (endoplasmic reticulum)
   Genes: Ugt302K1 or Ugt49B2 or Ugt35C1
   Evidence: PMID 11950779

377. beta-glucuronidase, EC 3.2.1.31
   H2O + simvastatin-acyl-glucuronide -> glucuronate + H+ + simvastatin dihydroxy acid form  (endoplasmic reticulum)
   Evidence: PMID 11950779

378. spontaneous conversion of glucuronide to lactone form of simvastatin
   simvastatin-acyl-glucuronide -> glucuronate + simvastatin lactone form  (endoplasmic reticulum)
   Evidence: PMID 11950779

379. oxidation of tacrolimus in hepatocytes, EC 1.14.13.-, 1.14.14.1
   H+ + NADPH + O2 + Tacrolimus -> 12-HT or M-VI, 12-hydroxy tacrolimus + H2O + NADP+  (endoplasmic reticulum)
   Genes: Cyp9b2 or Cyp9c1 or Cyp9f2
   Evidence: PMID 16501005, 12190331, 7536652, 1382896, 17965516

380. 12HTACRitr
   12-HT or M-VI, 12-hydroxy tacrolimus [endoplasmic reticulum] <-> 12-HT or M-VI, 12-hydroxy tacrolimus [cytosol]

381. efflux of 12-hydroxy tacrolimus into intestinal lumen by ABC transporter
   ATP [cytosol] + 12-HT or M-VI, 12-hydroxy tacrolimus [cytosol] + H2O [cytosol] -> ADP [cytosol] + 12-HT or M-VI, 12-hydroxy tacrolimus [extracellular] + H+ [cytosol] + Pi [cytosol]
   Evidence: PMID 12190331

382. exit of 12-hydroxy tacrolimus into portal blood
   12-HT or M-VI, 12-hydroxy tacrolimus [cytosol] <-> 12-HT or M-VI, 12-hydroxy tacrolimus [extracellular]
   Evidence: PMID 12676880, 8732283

383. 13-O-desmethyl tacrolimus,... to 13,31-O-Didesmethyl-tacrolimus conversion
   13-O-desmethyl tacrolimus, 13-DMT or M-I + H+ + SAH -> 13,31-O-Didesmethyl-tacrolimus + SAM  (endoplasmic reticulum)
   Evidence: PMID 12190331, 7536652, 17965516

384. 13HTACRitr
   13,31-O-Didesmethyl-tacrolimus [endoplasmic reticulum] <-> 13,31-O-Didesmethyl-tacrolimus [cytosol]

385. efflux of 13,31-O-Didesmethyl-tacrolimus into bile
   ATP [cytosol] + 13,31-O-Didesmethyl-tacrolimus [cytosol] + H2O [cytosol] -> ADP [cytosol] + 13,31-O-Didesmethyl-tacrolimus [extracellular] + H+ [cytosol] + Pi [cytosol]
   Evidence: PMID 10348790, 17965516, 12190331, 7534100

386. exit of 13,31-O-Didesmethyl-tacrolimus into hepatic vein
   13,31-O-Didesmethyl-tacrolimus [cytosol] -> 13,31-O-Didesmethyl-tacrolimus [extracellular]
   Evidence: PMID 10348790, 17965516, 12190331, 7534100

387. SAH to 13,31-O-Didesmethyl-tacrolimus conversion
   H+ + SAH + 31-DMT or M-II, 31-O-desmethyl tacrolimus -> 13,31-O-Didesmethyl-tacrolimus + SAM  (endoplasmic reticulum)
   Evidence: PMID 12190331, 7536652, 17965516

388. demthylation of tacrolimus to 13-O-desmethyl tacrolimus in hepatocytes
   H+ + SAH + Tacrolimus -> 13-O-desmethyl tacrolimus, 13-DMT or M-I + SAM  (endoplasmic reticulum)
   Evidence: PMID 16501005, 12190331, 7536652, 1382896

389. 13-O-desmethyl tacrolimus to 13,15-O-didesmethyl tacrolimus conversion
   13-O-desmethyl tacrolimus, 13-DMT or M-I + H+ + SAH -> 13,15-O-didesmethyl tacrolimus + SAM  (endoplasmic reticulum)
   Evidence: PMID 16501005, 12190331, 7536652, 1382896

390. 1513TACRitr
   13,15-O-didesmethyl tacrolimus [endoplasmic reticulum] <-> 13,15-O-didesmethyl tacrolimus [cytosol]

391. 13,15-O-didesmethyl tacrolimus phosphorylation
   ATP [cytosol] + 13,15-O-didesmethyl tacrolimus [cytosol] + H2O [cytosol] -> ADP [cytosol] + 13,15-O-didesmethyl tacrolimus [extracellular] + H+ [cytosol] + Pi [cytosol]
   Evidence: PMID 12190331

392. exit of 13,15-O-didesmethyl tacrolimus into portal blood
   13,15-O-didesmethyl tacrolimus [cytosol] <-> 13,15-O-didesmethyl tacrolimus [extracellular]
   Evidence: PMID 12676880, 8732283

393. 13DMTitr
   13-O-desmethyl tacrolimus, 13-DMT or M-I [endoplasmic reticulum] <-> 13-O-desmethyl tacrolimus, 13-DMT or M-I [cytosol]

394. efflux of 13-O-desmethyl tacrolimus into intestinal lumen by ABC transporter
   ATP [cytosol] + 13-O-desmethyl tacrolimus, 13-DMT or M-I [cytosol] + H2O [cytosol] -> ADP [cytosol] + 13-O-desmethyl tacrolimus, 13-DMT or M-I [extracellular] + H+ [cytosol] + Pi [cytosol]
   Evidence: PMID 12190331

395. exit of 13-O-desmethyl tacrolimus into portal blood
   13-O-desmethyl tacrolimus, 13-DMT or M-I [cytosol] <-> 13-O-desmethyl tacrolimus, 13-DMT or M-I [extracellular]
   Evidence: PMID 12676880, 8732283

396. oxidation of 4-OH-midazolam to 1,4-Dihydroxy-midazolam in hepatocytes, EC 1.14.13.-, 1.14.14.1
   H+ + NADPH + O2 + 4-OH-midazolam -> 1,4-Dihydroxy-midazolam + H2O + NADP+  (endoplasmic reticulum)
   Genes: Cyp9b2 or Cyp9c1 or Cyp9f2
   Evidence: PMID 8689807, 3196361, 8185679, 18256203, 17635335

397. 14HMDZitr
   1,4-Dihydroxy-midazolam [endoplasmic reticulum] <-> 1,4-Dihydroxy-midazolam [cytosol]

398. efflux of 1,4-Dihydroxy-midazolam into hepatic vein
   1,4-Dihydroxy-midazolam [cytosol] <-> 1,4-Dihydroxy-midazolam [extracellular]
   Evidence: PMID 18256203, 7199324

399. oxidation of 1-OH-midazolam to 1,4-Dihydroxy-midazolam in hepatocytes, EC 1.14.13.-, 1.14.14.1
   1'-OH-midazolam + H+ + NADPH + O2 -> 1,4-Dihydroxy-midazolam + H2O + NADP+  (endoplasmic reticulum)
   Genes: Cyp9b2 or Cyp9c1 or Cyp9f2
   Evidence: PMID 8689807, 3196361, 8185679, 18256203, 17635335

400. 15-DMT or M-III to 13,15-O-didesmethyl tacrolimus conversion
   15-DMT or M-III, 15-O-desmethyl tacrolimus + H+ + SAH -> 13,15-O-didesmethyl tacrolimus + SAM  (endoplasmic reticulum)
   Evidence: PMID 12190331, 7536652, 17965516

401. 15-DMT or M-III,... to 15,31-O-Didesmethyl-tacrolimus conversion
   15-DMT or M-III, 15-O-desmethyl tacrolimus + H+ + SAH -> 15,31-O-Didesmethyl-tacrolimus + SAM  (endoplasmic reticulum)
   Evidence: PMID 12190331, 7536652, 17965516

402. 1531TACRitr
   15,31-O-Didesmethyl-tacrolimus [endoplasmic reticulum] <-> 15,31-O-Didesmethyl-tacrolimus [cytosol]

403. efflux of 15, 31-O-Didesmethyl-tacrolimus into bile
   ATP [cytosol] + 15,31-O-Didesmethyl-tacrolimus [cytosol] + H2O [cytosol] -> ADP [cytosol] + 15,31-O-Didesmethyl-tacrolimus [extracellular] + H+ [cytosol] + Pi [cytosol]
   Evidence: PMID 10348790, 17965516, 12190331, 7534100

404. exit of 15, 31-O-Didesmethyl-tacrolimus into hepatic vein
   15,31-O-Didesmethyl-tacrolimus [cytosol] -> 15,31-O-Didesmethyl-tacrolimus [extracellular]
   Evidence: PMID 10348790, 17965516, 12190331, 7534100

405. SAH to 15,31-O-Didesmethyl-tacrolimus conversion
   H+ + SAH + 31-DMT or M-II, 31-O-desmethyl tacrolimus -> 15,31-O-Didesmethyl-tacrolimus + SAM  (endoplasmic reticulum)
   Evidence: PMID 12190331, 7536652, 17965516

406. demethylation of tacrolimus to 15-O-desmethyl tacrolimus in hepatocytes
   H+ + SAH + Tacrolimus -> 15-DMT or M-III, 15-O-desmethyl tacrolimus + SAM  (endoplasmic reticulum)
   Evidence: PMID 16501005, 12190331, 7536652, 1382896

407. 15DMTitr
   15-DMT or M-III, 15-O-desmethyl tacrolimus [endoplasmic reticulum] <-> 15-DMT or M-III, 15-O-desmethyl tacrolimus [cytosol]

408. efflux of 15-O-desmethyl tacrolimus into intestinal lumen by ABC transporter
   ATP [cytosol] + 15-DMT or M-III, 15-O-desmethyl tacrolimus [cytosol] + H2O [cytosol] -> ADP [cytosol] + 15-DMT or M-III, 15-O-desmethyl tacrolimus [extracellular] + H+ [cytosol] + Pi [cytosol]
   Evidence: PMID 12190331

409. exit of 15-O-desmethyl tacrolimus into portal blood
   15-DMT or M-III, 15-O-desmethyl tacrolimus [cytosol] <-> 15-DMT or M-III, 15-O-desmethyl tacrolimus [extracellular]
   Evidence: PMID 12676880, 8732283

410. glucuronidation of 1-OH-midazolam in enterocytes, EC 2.4.1.17
   1'-OH-midazolam + UDP-glucuronate -> 1'-OH-midazolam-glucuronide + H+ + UDP  (endoplasmic reticulum)
   Genes: Ugt302C1 or Ugt49B1 or Ugt49C1 or Ugt302K1 or Ugt49B2 or Ugt35C1
   Evidence: PMID 17998299

411. oxidation of midazolam to 1-OH-midazolam in hepatocytes, EC 1.14.13.-, 1.14.14.1
   H+ + NADPH + O2 + Midazolam -> 1'-OH-midazolam + H2O + NADP+  (endoplasmic reticulum)
   Genes: Cyp9b2 or Cyp9c1 or Cyp9f2
   Evidence: PMID 8689807, 3196361, 8185679, 18256203, 17635335

412. 1OHMDZitr
   1'-OH-midazolam [endoplasmic reticulum] <-> 1'-OH-midazolam [cytosol]

413. efflux of 1-OH-midazolam into portal blood
   1'-OH-midazolam [cytosol] <-> 1'-OH-midazolam [extracellular]
   Evidence: PMID 17498391

414. demethylation of tacrolimus to 31-O-desmethyl tacrolimus in hepatocytes
   H+ + SAH + Tacrolimus -> SAM + 31-DMT or M-II, 31-O-desmethyl tacrolimus  (endoplasmic reticulum)
   Evidence: PMID 16501005, 12190331, 7536652, 1382896

415. 31DMTitr
   31-DMT or M-II, 31-O-desmethyl tacrolimus [endoplasmic reticulum] <-> 31-DMT or M-II, 31-O-desmethyl tacrolimus [cytosol]

416. efflux of 31-O-desmethyl tacrolimus into intestinal lumen by ABC transporter
   ATP [cytosol] + H2O [cytosol] + 31-DMT or M-II, 31-O-desmethyl tacrolimus [cytosol] -> ADP [cytosol] + H+ [cytosol] + Pi [cytosol] + 31-DMT or M-II, 31-O-desmethyl tacrolimus [extracellular]
   Evidence: PMID 12190331

417. exit of 31-O-desmethyl tacrolimus into portal blood
   31-DMT or M-II, 31-O-desmethyl tacrolimus [cytosol] <-> 31-DMT or M-II, 31-O-desmethyl tacrolimus [extracellular]
   Evidence: PMID 12676880, 8732283

418. oxidation of acetaminophen to 3-OH-acetaminophen in hepatocytes, EC 1.14.13.-
   H+ + NADPH + O2 + acetaminophen/paracetamol -> H2O + NADP+ + 3-hydroxy-acetaminophen  (endoplasmic reticulum)
   Genes: phtm
   Evidence: PMID 27147854, 11095574

419. excretion of 4-beta-OH-gliclazide into bile
   ATP [cytosol] + H2O [cytosol] + 4-beta-OH-gliclazide [cytosol] -> ADP [cytosol] + H+ [cytosol] + Pi [cytosol] + 4-beta-OH-gliclazide [extracellular]
   Evidence: PMID 1794262

420. excretion of 4-beta-OH-gliclazide into hepatic vein
   4-beta-OH-gliclazide [cytosol] <-> 4-beta-OH-gliclazide [extracellular]
   Evidence: PMID 8825191

421. oxidation of gliclazide to 4-beta-OH-gliclazide in hepatocytes
   H+ + NADPH + O2 + Gliclazide -> H2O + NADP+ + 4-beta-OH-gliclazide  (endoplasmic reticulum)
   Evidence: PMID 18204476, 1794262, 17517049, 8825191, 3984386

422. 4BHGLZitr
   4-beta-OH-gliclazide [endoplasmic reticulum] <-> 4-beta-OH-gliclazide [cytosol]

423. efflux of 4-OH-midazolam-glucuronide into hepatic vein
   4-OH-midazolam-glucuronide [cytosol] <-> 4-OH-midazolam-glucuronide [extracellular]
   Evidence: PMID 18256203, 7199324

424. glucuronidation of 4-OH-midazolam in enterocytes, EC 2.4.1.17
   UDP-glucuronate + 4-OH-midazolam -> H+ + UDP + 4-OH-midazolam-glucuronide  (endoplasmic reticulum)
   Genes: Ugt302C1 or Ugt49B1 or Ugt49C1 or Ugt302K1 or Ugt49B2 or Ugt35C1
   Evidence: PMID 8689807, 3196361, 8185679, 18256203, 17998299

425. 4HMDGLUCitr
   4-OH-midazolam-glucuronide [endoplasmic reticulum] <-> 4-OH-midazolam-glucuronide [cytosol]

426. oxidation of midazolam to 4-OH-midazolam in hepatocytes, EC 1.14.13.-, 1.14.14.1
   H+ + NADPH + O2 + Midazolam -> H2O + NADP+ + 4-OH-midazolam  (endoplasmic reticulum)
   Genes: Cyp9b2 or Cyp9c1 or Cyp9f2
   Evidence: PMID 8689807, 3196361, 8185679, 18256203, 17635335

427. 4OHMDZitr
   4-OH-midazolam [endoplasmic reticulum] <-> 4-OH-midazolam [cytosol]

428. efflux of 4-OH-midazolam into hepatic vein
   4-OH-midazolam [cytosol] <-> 4-OH-midazolam [extracellular]
   Evidence: PMID 18256203, 7199324

429. excretion of 6-alpha-OH-gliclazide into bile
   ATP [cytosol] + H2O [cytosol] + 6-alpha-OH-gliclazide [cytosol] -> ADP [cytosol] + H+ [cytosol] + Pi [cytosol] + 6-alpha-OH-gliclazide [extracellular]
   Evidence: PMID 1794262

430. excretion of 6-alpha-OH-gliclazide into hepatic vein
   6-alpha-OH-gliclazide [cytosol] <-> 6-alpha-OH-gliclazide [extracellular]
   Evidence: PMID 8825191

431. oxidation of gliclazide to 6-alpha-OH-gliclazide in hepatocytes
   H+ + NADPH + O2 + Gliclazide -> H2O + NADP+ + 6-alpha-OH-gliclazide  (endoplasmic reticulum)
   Evidence: PMID 18204476, 1794262, 17517049, 8825191, 3984386

432. 6AHGLZitr
   6-alpha-OH-gliclazide [endoplasmic reticulum] <-> 6-alpha-OH-gliclazide [cytosol]

433. excretion of 6-beta-OH-gliclazide into bile
   ATP [cytosol] + H2O [cytosol] + 6-beta-OH-gliclazide [cytosol] -> ADP [cytosol] + H+ [cytosol] + Pi [cytosol] + 6-beta-OH-gliclazide [extracellular]
   Evidence: PMID 1794262

434. excretion of 6-beta-OH-gliclazide into hepatic vein
   6-beta-OH-gliclazide [cytosol] <-> 6-beta-OH-gliclazide [extracellular]
   Evidence: PMID 8825191

435. excretion of 6-beta-OH-gliclazide-glucuronide into bile
   ATP [cytosol] + H2O [cytosol] + 6-beta-OH-gliclazide-glucuronide [cytosol] -> ADP [cytosol] + H+ [cytosol] + Pi [cytosol] + 6-beta-OH-gliclazide-glucuronide [extracellular]
   Evidence: PMID 1794262

436. excretion of 6-beta-OH-gliclazide-glucuronide into hepatic vein
   6-beta-OH-gliclazide-glucuronide [cytosol] <-> 6-beta-OH-gliclazide-glucuronide [extracellular]
   Evidence: PMID 8825191

437. glucuronidation of 6-beta-OH-gliclazide-glucuronide in hepatocytes
   UDP-glucuronate + 6-beta-OH-gliclazide -> H+ + UDP + 6-beta-OH-gliclazide-glucuronide  (endoplasmic reticulum)
   Evidence: PMID 3984386

438. 6BHGLZGLCitr
   6-beta-OH-gliclazide-glucuronide [endoplasmic reticulum] <-> 6-beta-OH-gliclazide-glucuronide [cytosol]

439. oxidation of gliclazide to 6-beta-OH-gliclazide in hepatocytes, EC 1.14.13.-, 1.14.14.1
   H+ + NADPH + O2 + Gliclazide -> H2O + NADP+ + 6-beta-OH-gliclazide  (endoplasmic reticulum)
   Genes: Cyp18a1 or phtm
   Evidence: PMID 18204476, 1794262, 17517049, 8825191, 3984386

440. 6BHGLZitr
   6-beta-OH-gliclazide [endoplasmic reticulum] <-> 6-beta-OH-gliclazide [cytosol]

441. excretion of 7-alpha-OH-gliclazide into bile
   ATP [cytosol] + H2O [cytosol] + 7-alpha-OH-gliclazide [cytosol] -> ADP [cytosol] + H+ [cytosol] + Pi [cytosol] + 7-alpha-OH-gliclazide [extracellular]
   Evidence: PMID 1794262

442. excretion of 7-alpha-OH-gliclazide into hepatic vein
   7-alpha-OH-gliclazide [cytosol] <-> 7-alpha-OH-gliclazide [extracellular]
   Evidence: PMID 8825191

443. oxidation of gliclazide to 7-alpha-OH-gliclazide in hepatocytes
   H+ + NADPH + O2 + Gliclazide -> H2O + NADP+ + 7-alpha-OH-gliclazide  (endoplasmic reticulum)
   Evidence: PMID 18204476, 1794262, 17517049, 8825191, 3984386

444. 7AHGLZitr
   7-alpha-OH-gliclazide [endoplasmic reticulum] <-> 7-alpha-OH-gliclazide [cytosol]

445. excretion of 7-beta-OH-gliclazide into bile
   ATP [cytosol] + H2O [cytosol] + 7-beta-OH-gliclazide [cytosol] -> ADP [cytosol] + H+ [cytosol] + Pi [cytosol] + 7-beta-OH-gliclazide [extracellular]
   Evidence: PMID 1794262

446. excretion of 7-beta-OH-gliclazide into hepatic vein
   7-beta-OH-gliclazide [cytosol] <-> 7-beta-OH-gliclazide [extracellular]
   Evidence: PMID 8825191

447. excretion of 7-beta-OH-gliclazide-glucuronide into bile
   ATP [cytosol] + H2O [cytosol] + 7-beta-OH-gliclazide-glucuronide [cytosol] -> ADP [cytosol] + H+ [cytosol] + Pi [cytosol] + 7-beta-OH-gliclazide-glucuronide [extracellular]
   Evidence: PMID 1794262

448. excretion of 7-beta-OH-gliclazide-glucuronide into hepatic vein
   7-beta-OH-gliclazide-glucuronide [cytosol] <-> 7-beta-OH-gliclazide-glucuronide [extracellular]
   Evidence: PMID 8825191

449. glucuronidation of 7-beta-OH-gliclazide-glucuronide in hepatocytes
   UDP-glucuronate + 7-beta-OH-gliclazide -> H+ + UDP + 7-beta-OH-gliclazide-glucuronide  (endoplasmic reticulum)
   Evidence: PMID 3984386

450. 7BHGLZGLCitr
   7-beta-OH-gliclazide-glucuronide [endoplasmic reticulum] <-> 7-beta-OH-gliclazide-glucuronide [cytosol]

451. oxidation of gliclazide to 7-beta-OH-gliclazide in hepatocytes, EC 1.14.13.-, 1.14.14.1
   H+ + NADPH + O2 + Gliclazide -> H2O + NADP+ + 7-beta-OH-gliclazide  (endoplasmic reticulum)
   Genes: phtm
   Evidence: PMID 18204476, 1794262, 17517049, 8825191, 3984386

452. 7BHGLZitr
   7-beta-OH-gliclazide [endoplasmic reticulum] <-> 7-beta-OH-gliclazide [cytosol]

453. efflux of acetaminophen by P-gp from the enterocytes into lumen, EC 7.6.2.2
   ATP [cytosol] + H2O [cytosol] + acetaminophen/paracetamol [cytosol] -> ADP [cytosol] + H+ [cytosol] + Pi [cytosol] + acetaminophen/paracetamol [extracellular]
   Genes: Mdr50
   Evidence: PMID 16930294, 20955690

454. uptake of acetaminophen by enterocytes
   acetaminophen/paracetamol [extracellular] <-> acetaminophen/paracetamol [cytosol]
   Evidence: PMID 8165189, 34689

455. ACMPitr
   acetaminophen/paracetamol [cytosol] <-> acetaminophen/paracetamol [endoplasmic reticulum]

456. glucuronidation of acetaminophen in hepatocytes, EC 2.4.1.17
   UDP-glucuronate + acetaminophen/paracetamol -> H+ + UDP + Acetaminophen glucuronide  (endoplasmic reticulum)
   Genes: Ugt35E1 or Ugt302K1 or Ugt49B2
   Evidence: PMID 11714888, 11215692

457. ACMPGLUitr
   Acetaminophen glucuronide [endoplasmic reticulum] <-> Acetaminophen glucuronide [cytosol]

458. efflux of acetaminophen-glucuronide-conjugate from enterocytes into portal blood
   ATP [cytosol] + H2O [cytosol] + Acetaminophen glucuronide [cytosol] -> ADP [cytosol] + H+ [cytosol] + Pi [cytosol] + Acetaminophen glucuronide [extracellular]
   Genes: MRP
   Note: https://link.springer.com/chapter/10.1007/978-1-4419-0840-7_2

459. uptake of acetaminophen-glucuronide-conjugate by the hepatocytes
   ATP [cytosol] + H2O [cytosol] + Acetaminophen glucuronide [extracellular] -> ADP [cytosol] + H+ [cytosol] + Pi [cytosol] + Acetaminophen glucuronide [cytosol]
   Genes: MRP
   Note: https://link.springer.com/chapter/10.1007/978-1-4419-0840-7_2

460. NAPQIhr
   H+ + NADPH + O2 + acetaminophen/paracetamol -> 2 H2O + NADP+ + NAPQI  (endoplasmic reticulum)

461. TMACMPhr
   5 H+ + 6 NADPH + O2 + PAPS + SAM + NAPQI -> 5 H2O + 6 NADP+ + PAP + SAH + thiomethyl-conjugate-acetaminophen  (endoplasmic reticulum)

462. glucuronidation of thiomethyl-acetaminophen conjugate in hepatocytes
   UDP-glucuronate + thiomethyl-conjugate-acetaminophen -> H+ + UDP + glucuronide-thiomethyl-acetaminophen conjugate  (endoplasmic reticulum)
   Evidence: PMID 1026559

463. formation of thiomethyl-sulphoxide-conjugate of acetaminophen in hepatocytes
   H+ + NADPH + O2 + thiomethyl-conjugate-acetaminophen -> H2O + NADP+ + thiomethyl-sulphoxide-conjugate-acetaminophen  (endoplasmic reticulum)
   Evidence: PMID 11215692

464. glucuronidation of thiomethyl-sulphoxide-conjugate of acetaminophen in hepatocytes
   UDP-glucuronate + thiomethyl-sulphoxide-conjugate-acetaminophen -> H+ + UDP + thiomethyl-sulphoxide-acetaminophen-glucuronide  (endoplasmic reticulum)
   Evidence: PMID 1026559

465. THSACMPitr
   thiomethyl-sulphoxide-conjugate-acetaminophen [endoplasmic reticulum] <-> thiomethyl-sulphoxide-conjugate-acetaminophen [cytosol]

466. TMACMPitr
   thiomethyl-conjugate-acetaminophen [endoplasmic reticulum] <-> thiomethyl-conjugate-acetaminophen [cytosol]

467. uptake of acetaminophen by the hepatocytes
   ATP [cytosol] + H2O [cytosol] + acetaminophen/paracetamol [extracellular] -> ADP [cytosol] + H+ [cytosol] + Pi [cytosol] + acetaminophen/paracetamol [cytosol]
   Genes: MRP
   Note: https://link.springer.com/chapter/10.1007/978-1-4419-0840-7_2

468. uptake of acetaminophen-glutathione-conjugate into the enterocytes
   acetaminophen-glutathione-conjugate [extracellular] <-> acetaminophen-glutathione-conjugate [cytosol]
   Evidence: PMID 533560

469. efflux of acetaminophen-glutathione-conjugate from enterocytes into portal blood
   ATP [cytosol] + H2O [cytosol] + acetaminophen-glutathione-conjugate [cytosol] -> ADP [cytosol] + H+ [cytosol] + Pi [cytosol] + acetaminophen-glutathione-conjugate [extracellular]
   Genes: MRP
   Note: https://link.springer.com/chapter/10.1007/978-1-4419-0840-7_2

470. uptake of acetaminophen-glutathione-conjugate by the hepatocytes
   ATP [cytosol] + H2O [cytosol] + acetaminophen-glutathione-conjugate [extracellular] -> ADP [cytosol] + H+ [cytosol] + Pi [cytosol] + acetaminophen-glutathione-conjugate [cytosol]
   Genes: MRP
   Note: https://link.springer.com/chapter/10.1007/978-1-4419-0840-7_2

471. ACMPGLUTitr
   acetaminophen-glutathione-conjugate [cytosol] <-> acetaminophen-glutathione-conjugate [endoplasmic reticulum]

472. ACMPGLUTTRsc
   2 H2O + acetaminophen-glutathione-conjugate -> glutamate + glycine + cysteine-conjugate-acetaminophen  (endoplasmic reticulum)

473. GLYitr
   glycine [endoplasmic reticulum] <-> glycine [cytosol]

474. CYSACMPitr
   cysteine-conjugate-acetaminophen [endoplasmic reticulum] <-> cysteine-conjugate-acetaminophen [cytosol]

475. acetylation of cysteine-conjugate-acetaminophen in hepatocytes
   acetyl-CoA + cysteine-conjugate-acetaminophen -> CoA + H+ + acetaminophen-mercapturate-conjugate/N-acetyl-cysteine-acetaminophen  (cytosol)
   Evidence: PMID 11215692

476. ATP binding cassette subfamily C
   ATP [cytosol] + H2O [cytosol] + acetaminophen-mercapturate-conjugate/N-acetyl-cysteine-acetaminophen [cytosol] -> ADP [cytosol] + H+ [cytosol] + Pi [cytosol] + acetaminophen-mercapturate-conjugate/N-acetyl-cysteine-acetaminophen [extracellular]
   Genes: MRP
   Note: https://link.springer.com/chapter/10.1007/978-1-4419-0840-7_2

477. uptake of acetaminophen-mercapturate-conjugate by the hepatocytes
   ATP [cytosol] + H2O [cytosol] + acetaminophen-mercapturate-conjugate/N-acetyl-cysteine-acetaminophen [extracellular] -> ADP [cytosol] + H+ [cytosol] + Pi [cytosol] + acetaminophen-mercapturate-conjugate/N-acetyl-cysteine-acetaminophen [cytosol]
   Genes: MRP
   Note: https://link.springer.com/chapter/10.1007/978-1-4419-0840-7_2

478. efflux of cysteine-conjugate-acetaminophen into hepatic vein
   ATP [cytosol] + H2O [cytosol] + cysteine-conjugate-acetaminophen [cytosol] -> ADP [cytosol] + H+ [cytosol] + Pi [cytosol] + cysteine-conjugate-acetaminophen [extracellular]
   Evidence: PMID 1026559, 11215692

479. alternative pathway for formation of AM19 from AM1 in hepatocytes, EC 1.14.13.-, 1.14.14.1
   H+ + NADPH + O2 + AM1 (cyclosporine) -> H2O + NADP+ + AM19 (cyclosporine)  (endoplasmic reticulum)
   Genes: Cyp9b2 or Cyp9c1 or Cyp9f2
   Evidence: PMID 8595701

480. AM19CSitr
   AM19 (cyclosporine) [endoplasmic reticulum] <-> AM19 (cyclosporine) [cytosol]

481. efflux of AM19-cyclosporine into bile
   ATP [cytosol] + H2O [cytosol] + AM19 (cyclosporine) [cytosol] -> ADP [cytosol] + H+ [cytosol] + Pi [cytosol] + AM19 (cyclosporine) [extracellular]
   Evidence: PMID 8361996, 8595701, 3276417, 1788988
   Note: https://link.springer.com/chapter/10.1007/978-1-4419-0840-7_2

482. efflux of AM19-cyclosporine into hepatic vein
   AM19 (cyclosporine) [cytosol] <-> AM19 (cyclosporine) [extracellular]
   Evidence: PMID 8361996, 8595701, 3276417, 1788988
   Note: https://link.springer.com/chapter/10.1007/978-1-4419-0840-7_2

483. oxidation of AM9 to AM19 (cyclosporine) in hepatocytes
   H+ + NADPH + O2 + AM9 (cyclosporine) -> H2O + NADP+ + AM19 (cyclosporine)  (endoplasmic reticulum)
   Evidence: PMID 8361996, 2568911, 10503812

484. demethylation of AM1A to AM1A4N in hepatocytes
   H+ + SAH + AM1A (cyclosporine) -> SAM + AM1A4N (cyclosporine)  (cytosol)
   Evidence: PMID 8361996, 2568911, 10503812

485. efflux of AM1A4N-cyclosporine into bile
   ATP [cytosol] + H2O [cytosol] + AM1A4N (cyclosporine) [cytosol] -> ADP [cytosol] + H+ [cytosol] + Pi [cytosol] + AM1A4N (cyclosporine) [extracellular]
   Evidence: PMID 1788988, 8361996, 8595701, 3276417
   Note: https://link.springer.com/chapter/10.1007/978-1-4419-0840-7_2

486. oxidation of AM1c to AM1Ac in hepatocytes (alternative mechanism)
   O2 + AM1c (cyclosporine) -> H+ + H2O + AM1Ac (cyclosporine)  (endoplasmic reticulum)
   Evidence: PMID 8595701, 8361996

487. formation of AM1A-cyclosporine in hepatocytes
   NADPH + O2 + AM1AL (cyclosporine) -> H2O + NADP+ + AM1A (cyclosporine)  (endoplasmic reticulum)
   Evidence: PMID 8361996, 2568911, 10503812

488. AM1ACSitr
   AM1A (cyclosporine) [endoplasmic reticulum] <-> AM1A (cyclosporine) [cytosol]

489. efflux of AM1A-cyclosporine into bile
   ATP [cytosol] + H2O [cytosol] + AM1A (cyclosporine) [cytosol] -> ADP [cytosol] + H+ [cytosol] + Pi [cytosol] + AM1A (cyclosporine) [extracellular]
   Evidence: PMID 8361996, 8595701, 3276417, 1788988
   Note: https://link.springer.com/chapter/10.1007/978-1-4419-0840-7_2

490. efflux of AM1A (cyclosporine) into portal blood
   AM1A (cyclosporine) [cytosol] <-> AM1A (cyclosporine) [extracellular]
   Evidence: PMID 8849485, 1389941, 8361996, 8595701

491. formation of AM1AL-cyclosporine in hepatocytes
   NADP+ + AM1 (cyclosporine) -> H+ + NADPH + AM1AL (cyclosporine)  (cytosol)
   Evidence: PMID 8361996, 2568911, 10503812

492. efflux of AM1AL-cyclosporine into bile
   ATP [cytosol] + H2O [cytosol] + AM1AL (cyclosporine) [cytosol] -> ADP [cytosol] + H+ [cytosol] + Pi [cytosol] + AM1AL (cyclosporine) [extracellular]
   Evidence: PMID 1788988, 8361996, 8595701, 3276417
   Note: https://link.springer.com/chapter/10.1007/978-1-4419-0840-7_2

493. efflux of AM1AL (cyclosporine) into portal blood
   AM1AL (cyclosporine) [cytosol] <-> AM1AL (cyclosporine) [extracellular]
   Evidence: PMID 8849485, 1389941, 8361996, 8595701

494. AM1ALCSitr
   AM1AL (cyclosporine) [cytosol] <-> AM1AL (cyclosporine) [endoplasmic reticulum]

495. demethylation of AM1c9 to AM1c4N9 in hepatocytes (alternative mechanism)
   H+ + SAH + AM1c9 (cyclosporine) -> SAM + AM1c4N9 (cyclosporine)  (cytosol)
   Evidence: PMID 8595701, 8361996

496. efflux of AM1c4N9-cyclosporine into bile
   ATP [cytosol] + H2O [cytosol] + AM1c4N9 (cyclosporine) [cytosol] -> ADP [cytosol] + H+ [cytosol] + Pi [cytosol] + AM1c4N9 (cyclosporine) [extracellular]
   Evidence: PMID 1788988, 8361996, 8595701, 3276417
   Note: https://link.springer.com/chapter/10.1007/978-1-4419-0840-7_2

497. oxidation of AM1c to AM1c9 in hepatocytes (alternative mechanism)
   H+ + NADPH + O2 + AM1c (cyclosporine) -> H2O + NADP+ + AM1c9 (cyclosporine)  (endoplasmic reticulum)
   Evidence: PMID 8595701, 8361996

498. AM1C9CSitr
   AM1c9 (cyclosporine) [endoplasmic reticulum] <-> AM1c9 (cyclosporine) [cytosol]

499. efflux of AM1c9-cyclosporine into bile
   ATP [cytosol] + H2O [cytosol] + AM1c9 (cyclosporine) [cytosol] -> ADP [cytosol] + H+ [cytosol] + Pi [cytosol] + AM1c9 (cyclosporine) [extracellular]
   Evidence: PMID 8361996, 8595701, 3276417, 1788988
   Note: https://link.springer.com/chapter/10.1007/978-1-4419-0840-7_2

500. efflux of AM1c9-cyclosporine into hepatic vein
   AM1c9 (cyclosporine) [cytosol] <-> AM1c9 (cyclosporine) [extracellular]
   Evidence: PMID 8361996, 8595701, 3276417, 1788988
   Note: https://link.springer.com/chapter/10.1007/978-1-4419-0840-7_2

501. oxidation of cyclosporine to AM1c in hepatocytes
   H+ + NADPH + O2 + cyclosporine -> H2O + NADP+ + AM1c (cyclosporine)  (endoplasmic reticulum)
   Evidence: PMID 8361996, 2568911, 10503812

502. glucuronidation of AM1c in hepatocytes
   UDP-glucuronate + AM1c (cyclosporine) -> H+ + UDP + AM1c-glucuronide (cyclosporine)  (endoplasmic reticulum)
   Evidence: PMID 8361996

503. AM1CCSitr
   AM1c (cyclosporine) [endoplasmic reticulum] <-> AM1c (cyclosporine) [cytosol]

504. efflux of AM1c-cyclosporine into bile
   ATP [cytosol] + H2O [cytosol] + AM1c (cyclosporine) [cytosol] -> ADP [cytosol] + H+ [cytosol] + Pi [cytosol] + AM1c (cyclosporine) [extracellular]
   Evidence: PMID 8361996, 8595701, 3276417, 1788988
   Note: https://link.springer.com/chapter/10.1007/978-1-4419-0840-7_2

505. efflux of AM1c-cyclosporine into hepatic vein
   AM1c (cyclosporine) [cytosol] <-> AM1c (cyclosporine) [extracellular]
   Evidence: PMID 8361996, 8595701, 3276417, 1788988
   Note: https://link.springer.com/chapter/10.1007/978-1-4419-0840-7_2

506. oxidation of cyclosporine to AM1 in hepatocytes, EC 1.14.13.-, 1.14.14.1
   H+ + NADPH + O2 + cyclosporine -> H2O + NADP+ + AM1 (cyclosporine)  (endoplasmic reticulum)
   Genes: Cyp9b2 or Cyp9c1 or Cyp9f2
   Evidence: PMID 8361996, 2568911, 10503812

507. AM1CSAitr
   AM1 (cyclosporine) [endoplasmic reticulum] <-> AM1 (cyclosporine) [cytosol]

508. efflux of AM1 (cyclosporine) into portal blood
   AM1 (cyclosporine) [cytosol] <-> AM1 (cyclosporine) [extracellular]
   Evidence: PMID 8849485, 1389941, 8361996, 8595701

509. efflux of AM1-cyclosporine into bile
   ATP [cytosol] + H2O [cytosol] + AM1 (cyclosporine) [cytosol] -> ADP [cytosol] + H+ [cytosol] + Pi [cytosol] + AM1 (cyclosporine) [extracellular]
   Evidence: PMID 8361996, 8595701, 3276417, 1788988
   Note: https://link.springer.com/chapter/10.1007/978-1-4419-0840-7_2

510. demethylation of AM9 to AM4N9 in hepatocytes
   H+ + SAH + AM9 (cyclosporine) -> SAM + AM4N9 (cyclosporine)  (cytosol)
   Evidence: PMID 8361996, 2568911, 10503812

511. efflux of AM4N9-cyclosporine into hepatic vein
   AM4N9 (cyclosporine) [cytosol] <-> AM4N9 (cyclosporine) [extracellular]
   Evidence: PMID 8361996, 8595701, 3276417, 1788988
   Note: https://link.springer.com/chapter/10.1007/978-1-4419-0840-7_2

512. efflux of AM4N9-cyclosporine into bile
   ATP [cytosol] + H2O [cytosol] + AM4N9 (cyclosporine) [cytosol] -> ADP [cytosol] + H+ [cytosol] + Pi [cytosol] + AM4N9 (cyclosporine) [extracellular]
   Evidence: PMID 8361996, 8595701, 3276417, 1788988
   Note: https://link.springer.com/chapter/10.1007/978-1-4419-0840-7_2

513. AM4N9CSitr
   AM4N9 (cyclosporine) [endoplasmic reticulum] <-> AM4N9 (cyclosporine) [cytosol]

514. oxidation of AM4N to AM4N9 in hepatocytes
   H+ + NADPH + O2 + AM4N (cyclosporine) -> H2O + NADP+ + AM4N9 (cyclosporine)  (endoplasmic reticulum)
   Evidence: PMID 8361996, 2568911, 10503812

515. demethylation of cyclosporine to AM4N in hepatocytes
   H+ + SAH + cyclosporine -> SAM + AM4N (cyclosporine)  (cytosol)
   Evidence: PMID 8361996, 2568911, 10503812

516. efflux of AM4N-cyclosporine into bile
   ATP [cytosol] + H2O [cytosol] + AM4N (cyclosporine) [cytosol] -> ADP [cytosol] + H+ [cytosol] + Pi [cytosol] + AM4N (cyclosporine) [extracellular]
   Evidence: PMID 8361996, 8595701, 3276417, 1788988
   Note: https://link.springer.com/chapter/10.1007/978-1-4419-0840-7_2

517. efflux of AM4N (cyclosporine) into portal blood
   AM4N (cyclosporine) [cytosol] <-> AM4N (cyclosporine) [extracellular]
   Evidence: PMID 8849485, 1389941, 8361996, 8595701

518. AM4NCSitr
   AM4N (cyclosporine) [cytosol] <-> AM4N (cyclosporine) [endoplasmic reticulum]

519. oxidation of cyclosporine to AM9 in hepatocytes, EC 1.14.13.-, 1.14.14.1
   H+ + NADPH + O2 + cyclosporine -> H2O + NADP+ + AM9 (cyclosporine)  (endoplasmic reticulum)
   Genes: Cyp9b2 or Cyp9c1 or Cyp9f2
   Evidence: PMID 8361996, 2568911, 10503812

520. AM9CSAitr
   AM9 (cyclosporine) [endoplasmic reticulum] <-> AM9 (cyclosporine) [cytosol]

521. efflux of AM9-cyclosporine into bile
   ATP [cytosol] + H2O [cytosol] + AM9 (cyclosporine) [cytosol] -> ADP [cytosol] + H+ [cytosol] + Pi [cytosol] + AM9 (cyclosporine) [extracellular]
   Evidence: PMID 8361996, 8595701, 3276417, 1788988
   Note: https://link.springer.com/chapter/10.1007/978-1-4419-0840-7_2

522. efflux of AM9 (cyclosporine) into portal blood
   AM9 (cyclosporine) [cytosol] <-> AM9 (cyclosporine) [extracellular]
   Evidence: PMID 8849485, 1389941, 8361996, 8595701

523. excretion of carboxy-gliclazide into bile
   ATP [cytosol] + H2O [cytosol] + carboxy-gliclazide [cytosol] -> ADP [cytosol] + H+ [cytosol] + Pi [cytosol] + carboxy-gliclazide [extracellular]
   Evidence: PMID 1794262

524. excretion of carboxy-gliclazide into hepatic vein
   carboxy-gliclazide [cytosol] <-> carboxy-gliclazide [extracellular]
   Evidence: PMID 8825191

525. oxidation of methyl-hydroxy-gliclazide to carboxy-gliclazide in hepatocytes
   O2 + Methyl-hydroxy-gliclazide -> H+ + H2O + carboxy-gliclazide  (endoplasmic reticulum)
   Evidence: PMID 18204476, 1794262, 17517049, 8825191, 3984386

526. CRGLZitr
   carboxy-gliclazide [endoplasmic reticulum] <-> carboxy-gliclazide [cytosol]

527. uptake of cyclosporine by the enterocytes
   cyclosporine [extracellular] <-> cyclosporine [cytosol]
   Evidence: PMID 1540489

528. efflux of cyclosporine by P-gp from the enterocytes into lumen, EC 7.6.2.2
   ATP [cytosol] + H2O [cytosol] + cyclosporine [cytosol] -> ADP [cytosol] + H+ [cytosol] + Pi [cytosol] + cyclosporine [extracellular]
   Genes: Mdr50
   Evidence: PMID 20103563

529. CSAitr
   cyclosporine [cytosol] <-> cyclosporine [endoplasmic reticulum]

530. excretion of dehydro-gliclazide into bile
   ATP [cytosol] + H2O [cytosol] + dehydro-gliclazide [cytosol] -> ADP [cytosol] + H+ [cytosol] + Pi [cytosol] + dehydro-gliclazide [extracellular]
   Evidence: PMID 1794262

531. excretion of dehydro-gliclazide into hepatic vein
   dehydro-gliclazide [cytosol] <-> dehydro-gliclazide [extracellular]
   Evidence: PMID 8825191

532. dehydrogenation of gliclazide to dehydro-gliclazide in hepatocytes
   NADP+ + Gliclazide -> H+ + NADPH + dehydro-gliclazide  (cytosol)
   Evidence: PMID 8825191

533. formation of epoxy derivative of tacrolimus in hepatocytes
   3 H+ + O2 + 3 SAH + Tacrolimus -> 3 SAM + 31-O-Desmethyl,19-Hydroxy,37, 39-Epoxy-tacrolimus  (endoplasmic reticulum)
   Evidence: PMID 12190331, 7536652, 17965516, 16501005

534. excretion of gliclazide into bile
   ATP [cytosol] + H2O [cytosol] + Gliclazide [cytosol] -> ADP [cytosol] + H+ [cytosol] + Pi [cytosol] + Gliclazide [extracellular]
   Evidence: PMID 1794262

535. uptake of gliclazide into enterocytes
   Gliclazide [extracellular] <-> Gliclazide [cytosol]
   Evidence: PMID 18844675, 1794262

536. GLZitr
   Gliclazide [cytosol] <-> Gliclazide [endoplasmic reticulum]

537. oxidation of gliclazide to methyl-hydroxy-gliclazide in hepatocytes, EC 1.14.13.-, 1.14.14.1
   H+ + NADPH + O2 + Gliclazide -> H2O + NADP+ + Methyl-hydroxy-gliclazide  (endoplasmic reticulum)
   Genes: phtm
   Evidence: PMID 18204476, 1794262, 17517049, 8825191, 3984386

538. MHGLZitr
   Methyl-hydroxy-gliclazide [endoplasmic reticulum] <-> Methyl-hydroxy-gliclazide [cytosol]

539. excretion of Methyl-hydroxy-gliclazide into bile
   ATP [cytosol] + H2O [cytosol] + Methyl-hydroxy-gliclazide [cytosol] -> ADP [cytosol] + H+ [cytosol] + Pi [cytosol] + Methyl-hydroxy-gliclazide [extracellular]
   Evidence: PMID 1794262

540. excretion of Methyl-hydroxy-gliclazide into hepatic vein
   Methyl-hydroxy-gliclazide [cytosol] <-> Methyl-hydroxy-gliclazide [extracellular]
   Evidence: PMID 8825191

541. efflux of midazolam-glucuronide into hepatic vein
   Midazolam-glucuronide [cytosol] <-> Midazolam-glucuronide [extracellular]
   Evidence: PMID 18256203, 7199324

542. uptake of midazolam by enterocytes
   Midazolam [extracellular] <-> Midazolam [cytosol]
   Evidence: PMID 17498391

543. efflux of midazolam by P-gp from the enterocytes into lumen, EC 7.6.2.2
   ATP [cytosol] + H2O [cytosol] + Midazolam [cytosol] -> ADP [cytosol] + H+ [cytosol] + Pi [cytosol] + Midazolam [extracellular]
   Genes: Mdr50
   Evidence: PMID 12751631

544. MDZitr
   Midazolam [cytosol] <-> Midazolam [endoplasmic reticulum]

545. MDZGLChr
   UDP-glucuronate + Midazolam -> UDP + Midazolam-glucuronide  (endoplasmic reticulum)

546. MDZGLCitr
   Midazolam-glucuronide [endoplasmic reticulum] <-> Midazolam-glucuronide [cytosol]

547. uptake of tacrolimus by enterocytes
   Tacrolimus [extracellular] <-> Tacrolimus [cytosol]
   Evidence: PMID 12676880

548. efflux of tacrolimus into intestinal lumen by P-gp
   ATP [cytosol] + H2O [cytosol] + Tacrolimus [cytosol] -> ADP [cytosol] + H+ [cytosol] + Pi [cytosol] + Tacrolimus [extracellular]
   Genes: Mdr50
   Note: https://link.springer.com/chapter/10.1007/978-1-4419-0840-7_2

549. TACRitr
   Tacrolimus [cytosol] <-> Tacrolimus [endoplasmic reticulum]